Aromatic amino acid biosynthesis in Cereibacter sphaeroides KD131 KCTC 12085

Genome GCF_000021005.1 (Alphaproteobacteria); 17 of 23 orthologous groups present.

- AroG2, 3-deoxy-D-arabino-heptulosonate 7-phosphate (DAHP) synthase (COG3200; EC 2.5.1.54): RSKD131_RS05960 (WP_011841103.1, 456 aa)
- AroB, 3-dehydroquinate synthetase (COG0337; EC 4.2.3.4): RSKD131_RS05520 (WP_015920549.1, 370 aa)
- AroQ, 3-dehydroquinate dehydratase (COG0757; EC 4.2.1.10): RSKD131_RS17215 (WP_012641098.1, 147 aa)
- AroE, Shikimate 5-dehydrogenase (COG0169; EC 1.1.1.25): RSKD131_RS12785 (WP_015921556.1, 279 aa)
- AroK, Shikimate kinase (COG0703; EC 2.7.1.71): RSKD131_RS05525 (WP_080517586.1, 199 aa)
- AroA, 5-enolpyruvylshikimate-3-phosphate synthase (COG0128; EC 2.5.1.19): RSKD131_RS18260 (WP_041670501.1, 445 aa)
- AroC, Chorismate synthase (COG0082; EC 4.2.3.5): RSKD131_RS13565 (WP_002721996.1, 366 aa)
- PheA, Chorismate mutase (COG1605; EC 5.4.99.5): RSKD131_RS09770 (WP_009561857.1, 105 aa), RSKD131_RS11855 (WP_002721398.1, 99 aa)
- PheA2, Prephenate dehydratase (COG0077; EC 4.2.1.51): RSKD131_RS10000 (WP_002720888.1, 277 aa)
- TyrA, Prephenate dehydrogenase (COG0287; EC 1.3.1.12): RSKD131_RS02925 (WP_002719447.1, 311 aa)
- TrpE, Anthranilate/para-aminobenzoate synthases component I (COG0147): RSKD131_RS01505 (WP_012643621.1, 503 aa), RSKD131_RS10575 (WP_041669728.1, 381 aa)
- PabA, Anthranilate/para-aminobenzoate synthase component II (glutamine amidotransferase) (COG0512): RSKD131_RS01495 (WP_009566395.1, 195 aa)
- TrpD, Anthranilate phosphoribosyltransferase glycosyltransferase domain (COG0547; EC 2.4.2.18): RSKD131_RS01490 (WP_012643619.1, 338 aa)
- TrpF, Phosphoribosylanthranilate isomerase (COG0135; EC 5.3.1.24): RSKD131_RS18235 (WP_012641263.1, 212 aa)
- TrpC, Indole-3-glycerol phosphate synthase (COG0134; EC 4.1.1.48): RSKD131_RS01485 (WP_012643618.1, 270 aa)
- TrpA, Tryptophan synthase alpha chain (COG0159; EC 4.2.1.20): RSKD131_RS10650 (WP_015921256.1, 263 aa)
- TrpB, Tryptophan synthase beta chain (COG0133; EC 4.2.1.20): RSKD131_RS14165 (WP_009562583.1, 401 aa), RSKD131_RS18225 (WP_009564248.1, 409 aa)
Not found in this genome: AroGA (COG2876), AroG1 (COG0722), AroD (COG0710), AroK2 (COG1685), AroH (COG4401), TrpB2 (COG1350)
